Organism: Lotus japonicus
Source: MapMan bin assignment (PLAZA 5.0)

Genes assigned to this bin (1):
- Lj6g0007091

MapMan bin: Secondary metabolism > phenolics > flavonoid biosynthesis > polyketide/acetate pathway > enoyl-CoA hydratase (ECH)
Identifier: 9.2.2.1.1
Parent bin: Secondary metabolism > phenolics > flavonoid biosynthesis > polyketide/acetate pathway
